# Bacterial chemotaxis - Caldicellulosiruptor naganoensis
KEGG pathway cnag02030
Organism: Caldicellulosiruptor naganoensis (Prokaryotes > Bacteria > other Bacillota > Caldicellulosiruptor)
Genes are placed on KEGG's reference pathway by orthology. The organism may not use every step.
Only part of this genome's gene assignments is listed here.
Class: Cellular Processes > Cell motility

Interactions and regulation (reference wiring, genes placed by orthology)
* OTJ99_000628 [cheA]/OTJ99_000942 [cheA] activates cheB/OTJ99_001901 [cheB] by phosphorylation.
* cheB/OTJ99_001901 [cheB] activates and inhibits OTJ99_001705 [mcp]/OTJ99_002300 [mcp] by demethylation.
* OTJ99_001705 [mcp]/OTJ99_002300 [mcp] activates OTJ99_000628 [cheA]/OTJ99_000942 [cheA].
* OTJ99_000631 [cheD] activates OTJ99_001705 [mcp]/OTJ99_002300 [mcp].
* OTJ99_000749 [cheR] activates and inhibits OTJ99_001705 [mcp]/OTJ99_002300 [mcp] by methylation.
* D-Galactose activates mglB.

Genes
* OTJ99_000749: protein-glutamate O-methyltransferase CheR [K00575; EC 2.1.1.80]
* fliG (OTJ99_000605): flagellar motor switch protein FliG [K02410]
* fliM (OTJ99_000616): flagellar motor switch protein FliM [K02416]
* fliY (OTJ99_000617): flagellar motor switch protein FliN [K02417]
* OTJ99_001705: methyl-accepting chemotaxis protein [K03406]
* OTJ99_002300: methyl-accepting chemotaxis protein [K03406]
* OTJ99_000628: chemotaxis protein CheA [K03407; EC 2.7.13.3]
* OTJ99_000942: chemotaxis protein CheA [K03407; EC 2.7.13.3]
* OTJ99_000631: chemotaxis protein CheD [K03411; EC 3.5.1.44]
* OTJ99_001901: chemotaxis response regulator protein-glutamate methylesterase [K03412; EC 3.1.1.61, 3.5.1.44]
* cheB (OTJ99_002349): chemotaxis-specific protein-glutamate methyltransferase CheB [K03412; EC 3.1.1.61, 3.5.1.44]
* mglB (OTJ99_002375): methyl-galactoside transport system substrate-binding protein [K10540]
